# Sp_198230_yrna targets

Organism: Spinacia oleracea
Source: PlantRegMap
Method: promoter scan with the factor's binding motif, no further support

Genes with the motif in their promoter (225):
Sp_083461z2962, Sp_090770_uyog, Sp_181290_kwoe, Sp_023230_ypps, Sp_170670_nzcs, Sp_176270_yjgx, Sp_090170_ztsd, Sp_011621z594, Sp_174970_yypf, Sp_111280_uedk, Sp_116060_nyst, Sp_216950_nxfh, Sp_106540_mqen, Sp_163811z6790, Sp_164201z6854, Sp_005351z304, Sp_138010_ajjs, Sp_031270_teuq, Sp_038450_kxoo, Sp_157681z6399, Sp_040600_nyjy, Sp_064260_aucm, Sp_202921z11316, Sp_039291z1486, Sp_189721z9445,
Sp_150080_mumn, Sp_049070_gueh, Sp_157390_gcto, Sp_039291z1485, Sp_076760_dhee, Sp_176220_wonz, Sp_019211z828, Sp_028890_tkcw, Sp_060730_csju, Sp_206360_itto, Sp_125610_jhuf, Sp_058440_prhw, Sp_193781z9997, Sp_208181z12994, Sp_207470_foce, Sp_061060_tzwn, Sp_144830_fcji, Sp_189721z9451, Sp_167271z7332, Sp_208431z13922, Sp_005341z248, Sp_160130_niyr, Sp_050250_gouu, Sp_005220_iixe, Sp_065370_ndru,
Sp_083461z2968, Sp_124390_xxzo, Sp_066500_megm, Sp_045840_sneg, Sp_159480_jnru, Sp_157051z6315, Sp_208251z13547, Sp_030581z1135, Sp_207821z12303, Sp_208441z14004, Sp_184030_iccf, Sp_190220_jpmr, Sp_150180_ipnh, Sp_081611z2886, Sp_094750_rhiz, Sp_013091z638, Sp_208351z13757, Sp_011660_ehez, Sp_009240_gkae, Sp_015920_sapz, Sp_109000_wfhr, Sp_205200_dfef, Sp_111311z4185, Sp_209751z16517, Sp_107690_nynh,
Sp_184281z8902, Sp_197561z10565, Sp_005341z247, Sp_208031z12517, Sp_172180_sdkj, Sp_208801z15124, Sp_215411z18510, Sp_002360_hmre, Sp_200480_oayt, Sp_046391z1727, Sp_005351z384, Sp_208571z14357, Sp_029780_zasw, Sp_096120_sdiz, Sp_210521z17121, Sp_163811z6789, Sp_146441z5693, Sp_209211z15901, Sp_137270_redw, Sp_201630_hznt, Sp_085260_jryn, Sp_077020_wgsx, Sp_113741z4319, Sp_083000_yozi, Sp_163971z6846,
Sp_208431z13921, Sp_086060_qkce, Sp_045491z1704, Sp_040400_aufq, Sp_023881z935, Sp_185300_ydcz, Sp_158951z6519, Sp_190401z9647, Sp_113931z4323, Sp_160211z6587, Sp_064261z2281, Sp_168850_eiiy, Sp_033730_wmhf, Sp_063090_jhxo, Sp_012620_rwcq, Sp_002560_dpuo, Sp_095371z3410, Sp_018861z812, Sp_175800_utfq, Sp_046160_iwzk, Sp_197551z10556, Sp_093960_uimr, Sp_067970_yapu, Sp_031221z1149, Sp_035621z1374,
Sp_194780_sdnj, Sp_055880_apoo, Sp_187220_zcpw, Sp_104900_wwwh, Sp_010981z572, Sp_195230_uksi, Sp_184050_wums, Sp_095801z3426, Sp_177070_cgin, Sp_211421z17540, Sp_101721z3684, Sp_192281z9788, Sp_158811z6489, Sp_163440_fyrr, Sp_159221z6531, Sp_136640_nneo, Sp_200021z10973, Sp_212281z17894, Sp_158130_ttyz, Sp_072110_mwiu, Sp_052020_cumo, Sp_000031z2, Sp_093390_fjdf, Sp_104650_qacu, Sp_111021z4165,
Sp_138600_dhjd, Sp_047760_jdxq, Sp_046150_efot, Sp_058940_sanm, Sp_147380_ugyc, Sp_125030_woch, Sp_001271z45, Sp_011580_zgon, Sp_177220_mzmm, Sp_090410_tunf, Sp_177870_fmxe, Sp_075450_cziu, Sp_085530_gfeh, Sp_197351z10470, Sp_005351z303, Sp_206781z12114, Sp_147860_royx, Sp_156931z6307, Sp_080851z2822, Sp_207290_cnxx, Sp_057560_onou, Sp_084950_iqrz, Sp_176700_xkzk, Sp_109841z4085, Sp_042760_nuqz,
Sp_158811z6474, Sp_056990_fhdn, Sp_195641z10265, Sp_023120_xyzt, Sp_162680_grhq, Sp_098640_jiqf, Sp_197930_cpyn, Sp_208251z13584, Sp_055570_fqof, Sp_203931z11653, Sp_202040_qhcm, Sp_194990_zjfn, Sp_036660_ajqy, Sp_189741z9514, Sp_209841z16629, Sp_050230_tyda, Sp_010661z551, Sp_208921z15371, Sp_083461z2967, Sp_007151z436, Sp_016380_kuye, Sp_149361z5863, Sp_177890_fzjj, Sp_041871z1584, Sp_189051z9349,
Sp_151801z5988, Sp_108561z4024, Sp_201691z11120, Sp_094680_xgto, Sp_208331z13676, Sp_166301z7252, Sp_132090_fjpm, Sp_041950_wsuq, Sp_113010_wyhd, Sp_156320_ooez, Sp_211101z17383, Sp_162050_cedy, Sp_107920_kmap, Sp_210401z17009, Sp_090220_ymkj, Sp_067010_wanc, Sp_204990_emnw, Sp_203551z11599, Sp_163811z6807, Sp_175651z7967, Sp_207481z12170, Sp_174881z7936, Sp_192080_keap, Sp_208181z13061, Sp_010670_xaff
